Molybdopterin biosynthesis in Stenotrophomonas chelatiphaga

Class: Cofactor biosynthesis. Proteins placed by automatic annotation (unreviewed entries).

Member: molybdopterin synthase (EC 2.8.1.12). Genes: ABB28_00945 (A0A0R0D749)
  2 [molybdopterin-synthase sulfur-carrier protein]-C-terminal-Gly-aminoethanethioate + cyclic pyranopterin phosphate + H2O = molybdopterin + 2 [molybdopterin-synthase sulfur-carrier protein]-C-terminal Gly-Gly + 2 H(+) [RHEA:26333]
Member: molybdopterin molybdotransferase (EC 2.10.1.1). Genes: ABB28_00935 (A0A0R0DIR5)
  adenylyl-molybdopterin + molybdate = Mo-molybdopterin + AMP + H(+) [RHEA:35047]
Member: GTP 3',8-cyclase (EC 4.1.99.22). Genes: moaA (ABB28_00925, A0A0R0DH91)
  GTP + AH2 + S-adenosyl-L-methionine = (8S)-3',8-cyclo-7,8-dihydroguanosine 5'-triphosphate + 5'-deoxyadenosine + L-methionine + A + H(+) [RHEA:49576]
Other members. Genes: ABB28_00930 (A0A0R0DFI4)
